Tetrahydrofolate biosynthesis in Clostridium acetireducens DSM 10703

Class: Cofactor biosynthesis. Proteins placed by automatic annotation (unreviewed entries).

Sub-pathway: 2-amino-4-hydroxy-6-hydroxymethyl-7,8-dihydropteridine diphosphate from 7,8-dihydroneopterin triphosphate
Step 4 of 4: 2-amino-4-hydroxy-6-hydroxymethyldihydropteridine diphosphokinase (EC 2.7.6.3); dihydroneopterin aldolase (EC 4.1.2.25). Genes: sulD (CLOACE_14780, A0A1E8EYE9)
  6-hydroxymethyl-7,8-dihydropterin + ATP = (7,8-dihydropterin-6-yl)methyl diphosphate + AMP + H(+) [RHEA:11412]
  7,8-dihydroneopterin = 6-hydroxymethyl-7,8-dihydropterin + glycolaldehyde [RHEA:10540]

Sub-pathway: 7,8-dihydrofolate from 2-amino-4-hydroxy-6-hydroxymethyl-7,8-dihydropteridine diphosphate and 4-aminobenzoate
Step 1 of 2: dihydropteroate synthase (EC 2.5.1.15). Genes: folP (CLOACE_14770, A0A1E8EY33)
  (7,8-dihydropterin-6-yl)methyl diphosphate + 4-aminobenzoate = 7,8-dihydropteroate + diphosphate [RHEA:19949]
